5-phospho-alpha-D-ribose 1-diphosphate biosynthesis in Hemiprocne comata

Class: Metabolic intermediate biosynthesis. Proteins placed by automatic annotation (unreviewed entries).

Sub-pathway: 5-phospho-alpha-D-ribose 1-diphosphate from D-ribose 5-phosphate (route I)
Step 1 of 1: ribose-phosphate diphosphokinase (EC 2.7.6.1). Genes: Prps2 (HEMCOM_R05251, A0A7K9CWJ2)
  D-ribose 5-phosphate + ATP = 5-phospho-alpha-D-ribose 1-diphosphate + AMP + H(+) [RHEA:15609]
